Pathway: Acarbose and validamycin biosynthesis - Janthinobacterium agaricidamnosum
KEGG pathway jag00525
Organism: Janthinobacterium agaricidamnosum (Prokaryotes > Bacteria > Betaproteobacteria > Janthinobacterium)
Projected from a reference pathway through KEGG orthologs, so not all of it need apply to this organism.
Class: Metabolism > Biosynthesis of other secondary metabolites

Reactions
- D-Glucose 1-phosphate => dTDP-glucose. dTTP + D-Glucose 1-phosphate <=> Diphosphate + dTDP-glucose (R02328, EC 2.7.7.24). Catalysed by glucose-1-phosphate thymidylyltransferase: rfbA (GJA_927).
- dTDP-glucose => dTDP-4-oxo-6-deoxy-D-glucose. dTDP-glucose <=> dTDP-4-oxo-6-deoxy-D-glucose + H2O (R06513, EC 4.2.1.46). Catalysed by dTDP-glucose 4,6-dehydratase: rfbB (GJA_926).

Compounds on the reference map, across all species
D-Glucose 1-phosphate; dTDP-glucose; dTDP-4-amino-4,6-dideoxy-D-glucose; Acarbose; dTDP-4-oxo-6-deoxy-D-glucose; Validamycin A; 2-epi-5-epi-Valiolone; 2-epi-5-epi-Valiolone 7-phosphate; 5-epi-Valiolone 7-phosphate; 5-epi-Valiolone; 2-Keto-5-epi-valiolone; Valienone; Valienone 7-phosphate; Salbostatin; Cetoniacytone A; Validoxylamine A; alpha-D-Sedoheptulopyranose 7-phosphate; Acarbose 7IV-phosphate; 5-epi-Valiolol 7-phosphate; 1-epi-Valienol 7-phosphate; 1,7-Diphospho-1-epi-valienol; NDP-1-epi-valienol 7-phosphate; dTDP-acarviose-7-phosphate; 1-epi-Valienol 1-phosphate; NDP-1-epi-valienol; Salbostatin 6'-phosphate; Validamine 7-phosphate; Validone 7-phosphate; Validoxylamine A 7'-phosphate; 2-Amino-5-epi-valiolone; 2-Aminovalienone; Cetoniacytone B; Validamycin B; Valienol 1-phosphate; GDP-valienol; Valienol 7-phosphate

Related pathways
- Pentose phosphate pathway; Amino sugar and nucleotide sugar metabolism
